A KEGG organism pathway
Organism: Streptomyces nitrosporeus (Prokaryotes > Bacteria > Actinomycetota > Streptomyces)
Derived from the reference map by orthology, which does not show that the pathway is active here.

Reactions:
- Cholesterol => Cholest-4-en-3-one. Cholesterol + Oxygen <=> Cholest-4-en-3-one + Hydrogen peroxide (R01459, EC 1.1.3.6). Catalysed by cholesterol oxidase: CP967_13005.
- Androstenedione => Androsta-1,4-diene-3,17-dione. Androstenedione + Acceptor <=> Androsta-1,4-diene-3,17-dione + Reduced acceptor (R09884, EC 1.3.99.4). Catalysed by 3-oxosteroid 1-dehydrogenase: CP967_03180, CP967_03305.
- Androsta-1,4-diene-3,17-dione => 9alpha-Hydroxyandrosta-1,4-diene-3,17-dione. Androsta-1,4-diene-3,17-dione + 2 Reduced ferredoxin + 2 H+ + Oxygen <=> 9alpha-Hydroxyandrosta-1,4-diene-3,17-dione + 2 Oxidized ferredoxin + H2O (R09860, EC 1.14.15.30). Catalysed by 3-ketosteroid 9alpha-monooxygenase subunit A: CP967_03265; 3-ketosteroid 9alpha-monooxygenase subunit B: CP967_03300.
- 3-Hydroxy-9,10-secoandrosta-1,3,5(10)-triene-9,17-dione => 3,4-Dihydroxy-9,10-secoandrosta-1,3,5(10)-triene-9,17-dione. 3-Hydroxy-9,10-secoandrosta-1,3,5(10)-triene-9,17-dione + Reduced FMN + Oxygen <=> 3,4-Dihydroxy-9,10-secoandrosta-1,3,5(10)-triene-9,17-dione + FMN + H2O (R09819, EC 1.14.14.12). Catalysed by 3-hydroxy-9,10-secoandrosta-1,3,5(10)-triene-9,17-dione monooxygenase: CP967_03165, CP967_03285; 3-hydroxy-9,10-secoandrosta-1,3,5(10)-triene-9,17-dione monooxygenase reductase component: CP967_03365.
- 3,4-Dihydroxy-9,10-secoandrosta-1,3,5(10)-triene-9,17-dione => 3-Hydroxy-5,9,17-trioxo-4,5:9,10-disecoandrosta-1(10),2-dien-4-oate. 3,4-Dihydroxy-9,10-secoandrosta-1,3,5(10)-triene-9,17-dione + Oxygen <=> 3-Hydroxy-5,9,17-trioxo-4,5:9,10-disecoandrosta-1(10),2-dien-4-oate (R04597, EC 1.13.11.25). Catalysed by 3,4-dihydroxy-9,10-secoandrosta-1,3,5(10)-triene-9,17-dione 4,5-dioxygenase: CP967_03280.
- 3-[(3aS,4S,7aS)-7a-Methyl-1,5-dioxo-octahydro-1H-inden-4-yl]propanoate => 3-[(3aS,4S,7aS)-7a-Methyl-1,5-dioxo-octahydro-1H-inden-4-yl]propanoyl-CoA. ATP + 3-[(3aS,4S,7aS)-7a-Methyl-1,5-dioxo-octahydro-1H-inden-4-yl]propanoate + CoA <=> AMP + Diphosphate + 3-[(3aS,4S,7aS)-7a-Methyl-1,5-dioxo-octahydro-1H-inden-4-yl]propanoyl-CoA (R10769, EC 6.2.1.41). Catalysed by HIP---CoA ligase: CP967_03170.
- 5alpha-Androstane-3,17-dione => Androstenedione. 5alpha-Androstane-3,17-dione + Acceptor <=> Androstenedione + Reduced acceptor (R01834, EC 1.3.99.5). Catalysed by 3-oxo-5alpha-steroid 4-dehydrogenase: CP967_03275.

The pathway described above: Steroid degradation - Streptomyces nitrosporeus
KEGG pathway snk00984
Class: Metabolism > Xenobiotics biodegradation and metabolism
